L-isoleucine biosynthesis in Bartonella henselae str. Houston-1

Class: Amino-acid biosynthesis. Proteins placed by automatic annotation (unreviewed entries).

Sub-pathway: 2-oxobutanoate from L-threonine
Step 1 of 1: threonine ammonia-lyase (EC 4.3.1.19). Genes: ilvA (BH10760, A0A0H3LYX9)
  L-threonine = 2-oxobutanoate + NH4(+) [RHEA:22108]

Sub-pathway: L-isoleucine from 2-oxobutanoate
Step 1 of 4: acetolactate synthase (EC 2.2.1.6). Genes: ilvB (BH10920, A0A0H3M627)
  2 pyruvate + H(+) = (2S)-2-acetolactate + CO2 [RHEA:25249]
Step 4 of 4: branched-chain-amino-acid transaminase (EC 2.6.1.42). Genes: ilvE (BH10010, A0A0H3LX13)
  L-valine + 2-oxoglutarate = 3-methyl-2-oxobutanoate + L-glutamate [RHEA:24813]
  L-isoleucine + 2-oxoglutarate = (S)-3-methyl-2-oxopentanoate + L-glutamate [RHEA:24801]
  L-leucine + 2-oxoglutarate = 4-methyl-2-oxopentanoate + L-glutamate [RHEA:18321]
